One subsystem of EMBL GEMs Bartonella ancashensis 20 00, a genome-scale metabolic model of Bartonella ancashensis 20 00: 3 reactions and 1 gene.
The model file names no subsystems; reactions are grouped by the subsystem or pathway that their identifiers have in BiGG, VMH, KEGG or MetaCyc, so a group may be only a fragment of its pathway.

- L-Histidine → Ammonium + Urocanate in the cytosol. Histidase r (EC 4.3.1.3), no gene assigned.
- H2O + Urocanate → 4-Imidazolone-5-propanoate in the cytosol. Urocanase (EC 4.2.1.49), no gene assigned.
- ATP + Alpha-D-Ribose 5-phosphate ⇌ AMP + H+ + 5-Phospho-alpha-D-ribose 1-diphosphate in the cytosol. Phosphoribosylpyrophosphate synthetase (EC 2.7.6.1), encoded by WP_053944104.1.

Subsystem: Histidine metabolism